purine deoxyribonucleosides salvage

Organism: Salvia miltiorrhiza Bunge
Source: RedsageCyc enzyme list, placed on PMN pathways by enzyme name (computationally predicted pathway/genome database)

Identifier: PWY-7224
Pathway class: Metabolic Clusters; Purine Nucleotide Salvage
Evidence in the reference record: experimental

Summary (from the reference record of this pathway):
General Background Deoxyribonucleotides are synthesised de novo at the diphosphate level through reduction of the 2’-hydroxyl group of the corresponding ribonucleotides (see adenosine deoxyribonucleotides de novo biosynthesis II and guanosine deoxyribonucleotides de novo biosynthesis II). This reduction is mediated by the key enzyme ribonucleoside-diphosphate reductase. The de novo synthesis of ribonucleotides is very expensive, and organisms have adapted to salvage potential precursors from their environment. Since nucleotides can not be imported into the cell due to the negative charge of the phosphate groups, salvage is limited to free bases and nucleosides. Salvage is very important for many types of organisms and cells. It has been shown that in quiescent or terminally differentiated mammalian cells, resting in the G0 phase, ribonucleotide reductase is not produced due to a block during transcription and the cells rely on salvage for deoxyribonucleotides for DNA repair [PMID 3044582, 1696835]. Similarly, the salvage pathway is the sole provider of deoxyribonucleotides to be used in DNA repair or mitochondrial DNA replication in G1 cells. The deoxyribonucleosides enter through the cell membrane by facilitated diffusion via a low affinity, high capacity, non-concentrative nucleoside carrier protein with a wide specificity, possessed by almost all animal cells [PMID 3048401]. The next step in the salvage pathway is the phosphorylation of the nucleosides to monophosphates. Once phosphorylation occurs, the nucleotides are trapped intracellularly due to their negative charge. About This Pathway The salvage of purine deoxynucleosides to deoxynucleotides is common, but not universal. For example, the yeast Saccharomyces cerevisiae does not have the enzymes that phosphorylate purine deoxynucleosides to deoxynucleoside monophopsphates, and thus is not able to utilize this salvage pathway. Mammalian cells contain four principal nucleoside kinase salvage enzymes, namely deoxycytidine kinase (DCK, EC 2.7.1.74), thymidine kinases 1 and 2 (TK1 and TK2, EC 2.7.1.21), and deoxyguanosine kinase (DGUOK, EC 2.7.1.113). In addition, adenosine kinase (ADK, EC 2.7.1.20) should also be considered a deoxyribonucleoside salvage enzyme, because it is can phosphorylate 2'-deoxyadenosine, although with much lower efficiency that the other enzymes [PMID 7494863]. The phosphorylation of purine deoxyribonucleosides in mammalian cells is mediated predominantly by two of these enzymes, the cytosolic deoxycytidine kinase (DCK) and the mitochondrial deoxyguanosine kinase (DGUOK). The mitochondrial deoxyguanosine kinase is responsible for phosphorylation of purine deoxyribonucleosides in the mitochondrial matrix. It phosphorylate 2'-deoxyguanosine and 2'-deoxyinosine with high affinity (Km < 25 μM) and 2'-deoxyadenosine with lower affinity (Km > 60 μM) [PMID 6295492]. Despite of its name, deoxycytidine kinase catalyzes the phosphorylation of not only 2'-deoxycytidine but also 2'-deoxyadenosine and 2'-deoxyguanosine [PMID 3030413, 7494863]. The enzyme can utilize either ATP or UTP as phosphoryl donors, and based on comparison of in vitro kinetic data of cytarabine phosphorylation by both compounds it has been suggested that UTP is the in vivo relevant donor [PMID 2021937, 1406603]. While there do not appear to exist dedicated enzymes that catalyze the phosphorylation of deoxyribonucleoside 5'-monophosphates to the diphosphate form, the enzymes that catalyze the phosphorylation of ribonucleoside monophosphates, namely adenylate kinase (EC 2.7.4.3) and guanylate kinase (EC 2.7.4.8), appear to also catalyze the reaction with the deoxynucleotides in all species studied so far [PMID 11008000]. Once the diphosphate forms are generated, they are phosphorylated to the triphosphate forms by the broad-substrate range nucleoside-diphosphate kinase (EC 2.7.4.6) [PMID 1659321, 12009894].

Steps:
1. 2'-deoxyadenosine + ATP => H+ + dAMP + ADP (EC 2.7.1.74, 2.7.1.76, 2.7.1.145; DEOXYADENOSINE-KINASE-RXN)
   enzyme: 2'-deoxyadenosine kinase, encoded by SMIL_00009740, SMIL_00013340
2. ATP + dAMP => ADP + dADP (EC 2.7.4.13, 2.7.4.11; DEOXYADENYLATE-KINASE-RXN)
   no enzyme is linked to this step in the database
3. ATP + dADP => ADP + dATP (EC 2.7.4.6; DADPKIN-RXN)
   no enzyme is linked to this step in the database
4. 2'-deoxyguanosine + ATP => H+ + dGMP + ADP (EC 2.7.1.74, 2.7.1.113, 2.7.1.145; DEOXYGUANOSINE-KINASE-RXN)
   enzyme: 2'-deoxyguanosine kinase, encoded by SMIL_00009740, SMIL_00013340
5. ATP + dGMP <=> ADP + dGDP (EC 2.7.4.13, 2.7.4.12; GMKALT-RXN)
   no enzyme is linked to this step in the database
6. ATP + dGDP => ADP + dGTP (EC 2.7.4.6; DGDPKIN-RXN)
   no enzyme is linked to this step in the database

Genes (2): SMIL_00009740, SMIL_00013340
